A KEGG organism pathway
Organism: Symmachiella dynata (Prokaryotes > Bacteria > Planctomycetota > Symmachiella)
The steps and any description are KEGG's general ones. This genome's genes are matched to them by orthology.

## Reactions
* Succinate + Quinone => Fumarate + Hydroquinone. Quinone + Succinate <=> Hydroquinone + Fumarate (R02164, EC 1.3.5.1). Catalysed by succinate dehydrogenase flavoprotein subunit: frdA (Mal52_24830); succinate dehydrogenase iron-sulfur subunit: frdB (Mal52_24820); succinate dehydrogenase cytochrome b subunit: Mal52_24840.
* Ubiquinone + NADH + H+ => Ubiquinol + NAD+. Ubiquinone + NADH + H+ + 4 H+ <=> Ubiquinol + NAD+ + 4 H+ (R11945, EC 7.1.1.2). Catalysed by NADH-quinone oxidoreductase subunit A: ndhC (Mal52_02900); NADH-quinone oxidoreductase subunit B: nqo6 (Mal52_39320); NADH-quinone oxidoreductase subunit C: ndhJ (Mal52_02890); NADH-quinone oxidoreductase subunit D: nqo4 (Mal52_02880); NADH-quinone oxidoreductase subunit H: nqo8 (Mal52_43900); NADH-quinone oxidoreductase subunit I: nuoI (Mal52_02920); NADH-quinone oxidoreductase subunit J: nuoJ (Mal52_43910); NADH-quinone oxidoreductase subunit M: nuoM_1 (Mal52_06180), nuoM_2 (Mal52_27460), ndhD1 (Mal52_43940); NADH-quinone oxidoreductase subunit N: nuoN_1 (Mal52_06170), nuoN_2 (Mal52_43950).

## Other genes on the map
* petB (Mal52_57980): ubiquinol-cytochrome c reductase cytochrome b subunit [K00412]
* ppk (Mal52_05570): polyphosphate kinase [K00937; EC 2.7.4.1]
* atpB (Mal52_38170): F-type H+-transporting ATPase subunit a [K02108]
* atpF (Mal52_38190): F-type H+-transporting ATPase subunit b [K02109]
* atpE (Mal52_38180): F-type H+-transporting ATPase subunit c [K02110]
* atpA (Mal52_38210): F-type H+/Na+-transporting ATPase subunit alpha [K02111; EC 7.1.2.2, 7.2.2.1]
* atpD (Mal52_38230): F-type H+/Na+-transporting ATPase subunit beta [K02112; EC 7.1.2.2, 7.2.2.1]
* atpH (Mal52_38200): F-type H+-transporting ATPase subunit delta [K02113]
* atpC (Mal52_38240): F-type H+-transporting ATPase subunit epsilon [K02114]
* atpG (Mal52_38220): F-type H+-transporting ATPase subunit gamma [K02115]
* ntpA (Mal52_58820): V/A-type H+/Na+-transporting ATPase subunit A [K02117; EC 7.1.2.2, 7.2.2.1]
* ntpB (Mal52_58880): V/A-type H+/Na+-transporting ATPase subunit B [K02118]
* Mal52_58840: V-type ATP synthase subunit E [K02121]
* Mal52_58860: V-type ATP synthase subunit I [K02123]
* Mal52_58850: V-type ATP synthase subunit K [K02124]
* ctaB1 (Mal52_21650): heme o synthase [K02257; EC 2.5.1.141]
* ctaA (Mal52_21660): heme a synthase [K02259; EC 1.17.99.9]
* coxN (Mal52_21670): cytochrome c oxidase subunit I [K02274; EC 7.1.1.9]
* ctaD (Mal52_57930): cytochrome c oxidase subunit I [K02274; EC 7.1.1.9]
* coxM_1 (Mal52_21680): cytochrome c oxidase subunit II [K02275; EC 7.1.1.9]
* ctaC (Mal52_57920): cytochrome c oxidase subunit II [K02275; EC 7.1.1.9]
* Mal52_14150: cytochrome c oxidase subunit III [K02276; EC 7.1.1.9]
* ctaE_1 (Mal52_21640): cytochrome c oxidase subunit III [K02276; EC 7.1.1.9]
* ctaE_2 (Mal52_57940): cytochrome c oxidase subunit III [K02276; EC 7.1.1.9]
* petC_2 (Mal52_57970): quinol---cytochrome c reductase iron-sulfur subunit, bacillus type [K03886; EC 7.1.1.8]

This pathway is Oxidative phosphorylation - Symmachiella dynata.
KEGG pathway sdyn00190
Class: Metabolism > Energy metabolism

## Modules complete in this genome
* Cytochrome c oxidase, prokaryotes (M00155)
* F-type ATPase, prokaryotes and chloroplasts (M00157)
